Organism: Terriglobus roseus DSM 18391, genome GCF_000265425.1 (Acidobacteriota); 5 of 9 orthologous groups of one pathway present.

- FolE, GTP cyclohydrolase I (COG0302; EC 3.5.4.16): TERRO_RS11160 (WP_014786103.1, 207 aa)
- NIF3, GTP cyclohydrolase II (COG0327; EC 3.5.4.16): TERRO_RS17625 (WP_014787060.1, 299 aa), TERRO_RS20155 (WP_014787564.1, 290 aa)
- FolK, 7,8-dihydro-6-hydroxymethylpterin-pyrophosphokinase (COG0801; EC 2.7.6.3): TERRO_RS00180 (WP_014783959.1, 155 aa)
- FolP, Dihydropteroate synthase (COG0294; EC 2.5.1.15): TERRO_RS02810 (WP_014784485.1, 289 aa)
- FolC, Folylpolyglutamate synthase/Dihydrofolate synthase (COG0285; EC 6.3.2.12;EC 6.3.2.17): TERRO_RS21510 (WP_041593654.1, 457 aa)
Not found in this genome: FolE2 (COG1469), PhoA (COG1785), FolB (COG1539), FolA (COG0262)

Pathway or system: Folate biosynthesis.
